Degradation of flavonoids - Limosilactobacillus panis
KEGG pathway lpas00946
Organism: Limosilactobacillus panis (Prokaryotes > Bacteria > Bacilli > Limosilactobacillus)
Derived from the reference map by orthology, which does not show that the pathway is active here.
Class: Metabolism > Biosynthesis of other secondary metabolites

Reactions
  Daidzin => Daidzein. Daidzin + H2O <=> Daidzein + beta-D-Glucose (R13051, EC 3.2.1.21). Catalysed by beta-glucosidase: KZE55_03220.
  Genistin => Genistein. Genistin + H2O <=> Genistein + beta-D-Glucose (R13052, EC 3.2.1.21). Catalysed by beta-glucosidase: KZE55_03220.
  Isoquercitrin => Quercetin. Isoquercitrin + H2O <=> Quercetin + beta-D-Glucose (R13065, EC 3.2.1.21). Catalysed by beta-glucosidase: KZE55_03220.
  Naringenin 7-O-beta-D-glucoside => Naringenin. Naringenin 7-O-beta-D-glucoside + H2O <=> Naringenin + beta-D-Glucose (R13081, EC 3.2.1.21). Catalysed by beta-glucosidase: KZE55_03220.
